Peptidoglycan recycling in Anseongella ginsenosidimutans

Class: Cell wall biogenesis. Proteins placed by automatic annotation (unreviewed entries).

Member: anhydro-N-acetylmuramic acid kinase (EC 2.7.1.170). Genes: anmK (EDD80_10240, A0A4R3KWK5)
  1,6-anhydro-N-acetyl-beta-muramate + ATP + H2O = N-acetyl-D-muramate 6-phosphate + ADP + H(+) [RHEA:24952]
